Organism: Marivita geojedonensis. Proteins placed by automatic annotation (unreviewed entries).

Sub-pathway: betaine aldehyde from choline (cytochrome c reductase route)
Step 1 of 1: choline dehydrogenase (EC 1.1.99.1). Genes: MGEO_17180 (A0A1X4NH33)
  choline + A = betaine aldehyde + AH2 [RHEA:17433]

Sub-pathway: betaine from betaine aldehyde
Step 1 of 1: betaine-aldehyde dehydrogenase (EC 1.2.1.8). Genes: betB (MGEO_17175, A0A1X4NHE7)
  betaine aldehyde + NAD(+) + H2O = glycine betaine + NADH + 2 H(+) [RHEA:15305]

Not placed at a step:
Other members. Genes: betI (MGEO_17170, A0A1X4NH52)

Pathway: betaine biosynthesis via choline pathway (amine and polyamine biosynthesis) in Marivita geojedonensis.
